A KEGG organism pathway
Organism: Simkania negevensis (Prokaryotes > Bacteria > Chlamydiota > Simkania)
The steps and any description are KEGG's general ones. This genome's genes are matched to them by orthology.

Genes
- htpG (SNE_A03900): chaperone protein htpG [K04079]
- tRNA-Met(CAT) (SNE_At0180): tRNA-Met [K14230]
- tRNA-Met(CAT) (SNE_At0190): tRNA-Met [K14230]
- tRNA-Met(CAT) (SNE_At0260): tRNA-Met [K14230]
- dnaK-B (SNE_A05330): heat shock protein 70 [K04043]
- groEL-A (SNE_A05870): heat shock protein 60 [K04077; EC 5.6.1.7]
- groEL-B (SNE_A07850): heat shock protein 60 [K04077; EC 5.6.1.7]
- groEL-C (SNE_A22590): heat shock protein 60 [K04077; EC 5.6.1.7]

Name of this pathway: Integrated stress response (ISR) signaling pathway - Simkania negevensis
KEGG pathway sng04156
Class: Cellular Processes > Cell growth and death
